Target: LIPH
Organism: Homo sapiens
Evidence: text mining, prediction, high-throughput screens or automatic expansion of pathway diagrams; not curated as such by hand
Identifier: Q8WWY8
Protein name: Lipase member H

Text-mined or predicted regulation:
SP1 (Transcription factor Sp1) induces transcription of LIPH [ExTRI; PMID 15215249, 8780723]
GATA4 (Transcription factor GATA-4) induces transcription of LIPH [ExTRI; PMID 11864602]
SP3 (Transcription factor Sp3) induces transcription of LIPH [ExTRI; PMID 15215249]
Transcription factors without a cited paper, each regulates transcription of LIPH: CDX2, FOSL1, GATA6, JUN, NR1H2, TCF4, TCF7L2, ZNF217 [ReMap, DoRothEA confidence D]; CEBPA, CTCF, FOS, GATA3, STAT1, TFAP2C [PAZAR, DoRothEA confidence D]; EBF1, JUND [ENCODE-proximal]; EHF [ARACNe-GTEx, ReMap, DoRothEA confidence C]; FOXA1 [ARACNe-GTEx, PAZAR, DoRothEA confidence D]; GRHL2 [ARACNe-GTEx, JASPAR, ReMap, DoRothEA confidence B]

Intercellular roles and location: adhesion, cell adhesion, ecm, extracellular, intracellular, plasma membrane, secreted